Nitrogen metabolism in Bifidobacterium saguini DSM 23967
Subsystem of EMBL GEMs Bifidobacterium saguini DSM 23967, a genome-scale metabolic model of Bifidobacterium saguini DSM 23967. It holds 4 reactions and 2 genes.
The model file names no subsystems; reactions are grouped by the subsystem or pathway that their identifiers have in BiGG, VMH, KEGG or MetaCyc, so a group may be only a fragment of its pathway.

1. Allantoinase (ALLTN), EC 3.5.2.5
   Allantoin + H2O => Allantoate + H+  (cytosol)
   Genes: WP_033891455.1

2. Carboxylic acid dissociation (H2CO3D)
   CO2 + H2O <=> Carbonic acid  (cytosol)
   Genes: WP_051917477.1

3. Nitrite Reductase (Menaquinole-8, periplasm) (NTRIR4pp)
   3 Menaquinol 8 [cytosol] + 2 H+ [periplasm] + Nitrite [periplasm] => 3 Menaquinone 8 [cytosol] + 2 H2O [periplasm] + Ammonium [periplasm]

4. Ureidoglycolate hydrolase (UGLYCH), EC 3.5.3.19
   2 H+ + H2O + (-)-Ureidoglycolate => CO2 + Glyoxylate + 2 Ammonium  (cytosol)

Genes: WP_033891455.1, WP_051917477.1